A KEGG organism pathway
Organism: Chryseobacterium carnipullorum (Prokaryotes > Bacteria > Bacteroidota > Chryseobacterium)
Projected from a reference pathway through KEGG orthologs, so not all of it need apply to this organism.

[Genes]
ligA (EG346_00295): NAD-dependent DNA ligase LigA [K01972; EC 6.5.1.2]
polA (EG346_00440): DNA polymerase I [K02335; EC 2.7.7.7]
EG346_00825: ATP-dependent DNA helicase [K03657; EC 5.6.2.4]
uvrA (EG346_18450): excinuclease ABC subunit UvrA [K03701]
uvrA (EG346_20350): excinuclease ABC subunit A [K03701]
uvrB (EG346_07125): excinuclease ABC subunit UvrB [K03702]
uvrC (EG346_02770): excinuclease ABC subunit UvrC [K03703]
mfd (EG346_04685): transcription-repair coupling factor [K03723; EC 5.6.2.4]

The pathway described above: Nucleotide excision repair - Chryseobacterium carnipullorum
KEGG pathway ccau03420
Class: Genetic Information Processing > Replication and repair
